Protoheme biosynthesis in Aestuariibaculum marinum

Class: Porphyrin-containing compound metabolism. Proteins placed by automatic annotation (unreviewed entries).

Sub-pathway: protoheme from protoporphyrin-IX
Step 1 of 1: protoporphyrin ferrochelatase (EC 4.98.1.1); coproporphyrin ferrochelatase (EC 4.99.1.9). Genes: hemH (ICJ85_05320, A0A8J6U3B1)
  heme b + 2 H(+) = protoporphyrin IX + Fe(2+) [RHEA:22584]
  Fe-coproporphyrin III + 2 H(+) = coproporphyrin III + Fe(2+) [RHEA:49572]
